Monobactam biosynthesis - Brucella melitensis bv. 1 16M
KEGG pathway bmel00261
Organism: Brucella melitensis bv. 1 16M (Prokaryotes > Bacteria > Alphaproteobacteria > Brucella)
The steps and any description are KEGG's general ones. This genome's genes are matched to them by orthology.
Class: Metabolism > Biosynthesis of other secondary metabolites

[Reactions]
L-Aspartate => 4-Phospho-L-aspartate. ATP + L-Aspartate <=> ADP + 4-Phospho-L-aspartate (R00480, EC 2.7.2.4). Catalysed by aspartate kinase: DK63_1247.
Sulfate => Adenylyl sulfate. ATP + Sulfate <=> Diphosphate + Adenylyl sulfate (R00529, EC 2.7.7.4). Catalysed by bifunctional enzyme CysN/CysC: cysC (DK63_1730); sulfate adenylyltransferase subunit 2: cysD (DK63_1729).
Pyruvate + L-Aspartate 4-semialdehyde => (2S,4S)-4-Hydroxy-2,3,4,5-tetrahydrodipicolinate. L-Aspartate 4-semialdehyde + Pyruvate <=> (2S,4S)-4-Hydroxy-2,3,4,5-tetrahydrodipicolinate + H2O (R10147, EC 4.3.3.7). Catalysed by 4-hydroxy-tetrahydrodipicolinate synthase: DK63_2386, dapA (DK63_104).
(2S,4S)-4-Hydroxy-2,3,4,5-tetrahydrodipicolinate => 2,3,4,5-Tetrahydrodipicolinate. 2,3,4,5-Tetrahydrodipicolinate + NAD+ + H2O <=> (2S,4S)-4-Hydroxy-2,3,4,5-tetrahydrodipicolinate + NADH + H+ (R04198, EC 1.17.1.8). Catalysed by 4-hydroxy-tetrahydrodipicolinate reductase: dapB (DK63_2992).
(2S,4S)-4-Hydroxy-2,3,4,5-tetrahydrodipicolinate => 2,3,4,5-Tetrahydrodipicolinate. 2,3,4,5-Tetrahydrodipicolinate + NADP+ + H2O <=> (2S,4S)-4-Hydroxy-2,3,4,5-tetrahydrodipicolinate + NADPH + H+ (R04199, EC 1.17.1.8). Catalysed by 4-hydroxy-tetrahydrodipicolinate reductase: dapB.

[Other genes on the map]
asd (DK63_2830): aspartate-semialdehyde dehydrogenase [K00133; EC 1.2.1.11]
